EMBL GEMs Lysobacter concretionis Ko07 DSM 16239: Methionine Metabolism
Organism: Lysobacter concretionis Ko07 DSM 16239
16 reactions and 11 genes.
The model file names no subsystems; reactions are grouped by the subsystem or pathway that their identifiers have in BiGG, VMH, KEGG or MetaCyc, so a group may be only a fragment of its pathway.

1. Homoserine O trans acetylase (HSERTA), EC 2.3.1.31
   Acetyl-CoA + L-Homoserine <-> Coenzyme A + O Acetyl L homoserine  (cytosol)
   Genes: WP_036193801.1 or WP_052103794.1

2. O acetylhomoserine  thiol  lyase (AHSERL2), EC 2.5.1.49
   Hydrogen sulfide + O Acetyl L homoserine -> Acetate + H+ + L-Homocysteine  (cytosol)

3. Adenosylhomocysteinase (AHCi), EC 3.3.1.1
   S-Adenosyl-L-homocysteine + H2O <-> Adenosine + L-Homocysteine  (cytosol)
   Genes: WP_036194122.1

4. Cystathionine beta synthase (CYSTS), EC 4.2.1.22
   L-Homocysteine + L-Serine -> L-Cystathionine + H2O  (cytosol)
   Genes: WP_036191804.1

5. Cystathionine g lyase (CYSTGL), EC 4.4.1.1
   L-Cystathionine + H2O -> 2-Oxobutanoate + L-Cysteine + Ammonium  (cytosol)
   Genes: WP_036191807.1

6. O-succinylhomoserine lyase (L-cysteine) (SHSL1), EC 2.5.1.48
   L-Cysteine + O-Succinyl-L-homoserine -> L-Cystathionine + H+ + Succinate  (cytosol)
   Genes: WP_052103792.1

7. Methionine synthase (METS), EC 2.1.1.13
   5-Methyltetrahydrofolate + L-Homocysteine -> H+ + L-Methionine + 5,6,7,8-Tetrahydrofolate  (cytosol)
   Genes: WP_036193376.1

8. Methionine adenosyltransferase (METAT), EC 2.5.1.6
   ATP + H2O + L-Methionine -> S-Adenosyl-L-methionine + Phosphate + Diphosphate  (cytosol)
   Genes: WP_036194118.1

9. Cytosine 5 methyltransferase (CYTOM), EC 2.1.1.37
   S-Adenosyl-L-methionine + Cytosine <-> S-Adenosyl-L-homocysteine + H+ + 5-Methylcytosine  (cytosol)

10. Methionine g lyase (METGL), EC 4.4.1.11
   H2O + L-Methionine -> 2-Oxobutanoate + Ammonium + Methanethiol  (cytosol)
   Genes: WP_036194021.1

11. Methionine oxidation (spontaneous) (METOX1s)
   Hydrogen peroxide + L-Methionine -> H2O + L-Methionine Sulfoxide  (cytosol)
   Genes: none (spontaneous)

12. L-methionine-S-oxide reductase (METSOXR1), EC 1.8.4.14
   L-Methionine Sulfoxide + Reduced thioredoxin -> H2O + L-Methionine + Oxidized thioredoxin  (cytosol)
   Genes: WP_036194933.1 or WP_036194936.1

13. Methionine oxidation 2 (spontaneous) (METOX2s)
   Hydrogen peroxide + L-Methionine -> H2O + L-methionine-R-sulfoxide  (cytosol)
   Genes: none (spontaneous)

14. L-methionine-R-sulfoxide reductase (METSOXR2), EC 1.8.4.14
   L-methionine-R-sulfoxide + Reduced thioredoxin -> H2O + L-Methionine + Oxidized thioredoxin  (cytosol)
   Genes: WP_036194933.1

15. METS (METS_1), EC 2.1.1.13
   5-Methyltetrahydrofolate + L-Homocysteine -> L-Methionine + 5,6,7,8-Tetrahydrofolate  (cytosol)
   Genes: WP_036193376.1

16. Homoserine O-succinyltransferase (HSST), EC 2.3.1.46
   L-Homoserine + Succinyl-CoA -> Coenzyme A + O-Succinyl-L-homoserine  (cytosol)